# Amino acid metabolism > biosynthesis > aspartate family > aspartate-derived amino acids > bifunctional homoserine dehydrogenase and aspartate kinase

Organism: Cenchrus purpureus
Source: MapMan bin assignment (PLAZA 5.0)

Genes assigned to this bin (3):
- GWHGAORA002441
- GWHGAORA008589
- GWHGAORA036349

Identifier: 4.1.2.2.4
Parent bin: Amino acid metabolism > biosynthesis > aspartate family > aspartate-derived amino acids
